Organism: Bos taurus
Source: TargetScanHuman 8.0
Method: default predictions from seed matches in 3' UTRs; a lower score predicts stronger repression; sites lie in this species' sequence aligned to the human 3' UTR, and genes are matched by the human symbol

Cumulative weighted context++ score -0.4 or lower (36):
BDNF, RORA, VWC2L, JMJD8, TFRC, ARSJ, RORB, BLZF1, MTF1, CADM2, TFAP2C, GATA6, SOBP, MAP3K7, CRLF3, DAZAP1, ERGIC2, NCOR2, RHOBTB2, KPNA5, GRIN2B, ATCAY, SMAP1, RPRD1A, SRP14,
ZNF367, SDC1, FIGN, FLJ20373, ELOVL2, HOXA3, KLHL29, NR6A1, PEX5L, HOXB3, TRIM2

Score from -0.4 to -0.2 (115):
FZD2 CAMK2B ATXN2 KLF7 CNNM4 RNF180 PIK3CA FXR2 SLC6A5 BCL6 BEND3 CCDC177 ZFAND5 NPAS3 DOCK11 BBX WNT9B IGDCC4 PDE12 RBM27 DUSP3 FLRT2 NR4A3 RYBP HOXD10
FNBP1L EBF2 IFFO2 EPHA5 GOLGA3 GATA3 KCTD16 AGO3 ANK1 B4GALT5 LANCL1 MTSS2 ONECUT1 PDE4A INHBB GTF2H1 BCL2L2 HAS3 WBP11 PRRT3 ITSN1 IGSF1 ANXA7 H3-3B SHANK3
MAPKBP1 GABRB2 ITGB8 SLC38A2 TMEM132B ARK2C GNRHR RASAL2 ZMYND11 CSRNP3 SKIL MTF2 MTMR3 BAZ1B KLF11 GPR61 GPCPD1 NEDD4 XRN1 GCLM PRR15L TMEM168 TBX5 RASL10B LRRC58
CTNNBIP1 IL1RAPL1 LIN7C ANKFY1 PKN2 NR5A2 PTEN CYTH1 UBE2I TRIM39 EIF3J RP6-24A23.6 ELOVL6 KCNA6 VIRMA TMEM183A HOXA1 CELF2 MANEAL WWC2 HNRNPK FRS2 PCDH10 KPNB1 TENT4B
ARRDC3 ERI3 USP46 JARID2 MDGA2 EPHA8 PEA15 LRRC8B ADGRL1 TMEM167B BACH2 BAZ2B SERTAD4 TMEM121B ESRRG

Score weaker than -0.2, or not scored (148):
- CDH19 (cadherin 19, type 2)
- NT5DC1 (5'-nucleotidase domain containing 1)
- ZNF202 (zinc finger protein 202)
- ANK3 (ankyrin 3)
- KCNC3 (potassium voltage-gated channel subfamily C member 3)
- CNOT4 (CCR4-NOT transcription complex subunit 4)
- SPAG9 (sperm associated antigen 9)
- PURG (purine rich element binding protein G)
- LCOR (ligand dependent nuclear receptor corepressor)
- FOSL2 (FOS like 2, AP-1 transcription factor subunit)
- HCN1 (hyperpolarization activated cyclic nucleotide gated potassium channel 1)
- CRK (CRK proto-oncogene, adaptor protein)
- SLIT2 (slit guidance ligand 2)
- MBD5 (methyl-CpG binding domain protein 5)
- CEP350 (centrosomal protein 350)
- MIEF1 (mitochondrial elongation factor 1)
- TIAM1 (TIAM Rac1 associated GEF 1)
- AFF4 (ALF transcription elongation factor 4)
- PDE7A (phosphodiesterase 7A)
- FADS3 (fatty acid desaturase 3)
- PURB (purine rich element binding protein B)
- INSYN2A (inhibitory synaptic factor 2A)
- BCL2L11 (BCL2 like 11)
- KIF13B (kinesin family member 13B)
- DVL3 (dishevelled segment polarity protein 3)
- CREB1 (cAMP responsive element binding protein 1)
- NFAT5 (nuclear factor of activated T cells 5)
- POLR3D (RNA polymerase III subunit D)
- HOMEZ (homeobox and leucine zipper encoding)
- MYT1L (myelin transcription factor 1 like)
- PAPOLA (poly(A) polymerase alpha)
- PPARGC1B (PPARG coactivator 1 beta)
- KCNH5 (potassium voltage-gated channel subfamily H member 5)
- NR2C2 (nuclear receptor subfamily 2 group C member 2)
- EPHA4 (EPH receptor A4)
- SCARB2 (scavenger receptor class B member 2)
- ZNF608 (zinc finger protein 608)
- ITPRIP (inositol 1,4,5-trisphosphate receptor interacting protein)
- VASH1 (vasohibin 1)
- E2F7 (E2F transcription factor 7)
- SLC25A1 (solute carrier family 25 member 1)
- ALPL (alkaline phosphatase, biomineralization associated)
- TRPC1 (transient receptor potential cation channel subfamily C member 1)
- AHSA2 (activator of HSP90 ATPase homolog 2)
- SERPINE1 (serpin family E member 1)
- USP25 (ubiquitin specific peptidase 25)
- CTDSPL2 (CTD small phosphatase like 2)
- MAP3K2 (mitogen-activated protein kinase kinase kinase 2)
- CTD-2267D19.3
- MED1 (mediator complex subunit 1)
- ZC2HC1C (zinc finger C2HC-type containing 1C)
- TBC1D22B (TBC1 domain family member 22B)
- ARNT (aryl hydrocarbon receptor nuclear translocator)
- TMEM260 (transmembrane protein 260)
- BICD2 (BICD cargo adaptor 2)
- GJA9 (gap junction protein alpha 9)
- NUP50 (nucleoporin 50)
- KLC2 (kinesin light chain 2)
- PALM2AKAP2 (PALM2 and AKAP2 fusion)
- CPNE2 (copine 2)
- LHFPL4 (LHFPL tetraspan subfamily member 4)
- ZDHHC18 (zinc finger DHHC-type palmitoyltransferase 18)
- LGALSL (galectin like)
- SNX12 (sorting nexin 12)
- MYCBP (MYC binding protein)
- SPTY2D1 (SPT2 chromatin protein domain containing 1)
- TPP2 (tripeptidyl peptidase 2)
- ELAVL3 (ELAV like RNA binding protein 3)
- TNRC6B (trinucleotide repeat containing adaptor 6B)
- RP11-766F14.2
- AAK1 (AP2 associated kinase 1)
- POLR3H (RNA polymerase III subunit H)
- SLC9A7 (solute carrier family 9 member A7)
- BTRC (beta-transducin repeat containing E3 ubiquitin protein ligase)
- ZBTB43 (zinc finger and BTB domain containing 43)
- TMEM170B (transmembrane protein 170B)
- ZBTB16 (zinc finger and BTB domain containing 16)
- DLGAP2 (DLG associated protein 2)
- INO80D (INO80 complex subunit D)
- MBNL3 (muscleblind like splicing regulator 3)
- CSMD1 (CUB and Sushi multiple domains 1)
- USP12 (ubiquitin specific peptidase 12)
- WDR26 (WD repeat domain 26)
- SRSF1 (serine and arginine rich splicing factor 1)
- LUZP1 (leucine zipper protein 1)
- BCL2L14 (BCL2 like 14)
- LRRFIP1 (LRR binding FLII interacting protein 1)
- UNC5B (unc-5 netrin receptor B)
- BMP2K (BMP2 inducible kinase)
- ZNF827 (zinc finger protein 827)
- STARD13 (StAR related lipid transfer domain containing 13)
- UBXN7 (UBX domain protein 7)
- ST8SIA1 (ST8 alpha-N-acetyl-neuraminide alpha-2,8-sialyltransferase 1)
- PTPN4 (protein tyrosine phosphatase non-receptor type 4)
- SEC22C (SEC22 homolog C, vesicle trafficking protein)
- CLCN5 (chloride voltage-gated channel 5)
- MAPRE1 (microtubule associated protein RP/EB family member 1)
- KIAA1549 (KIAA1549)
- TET2 (tet methylcytosine dioxygenase 2)
- RBMS3 (RNA binding motif single stranded interacting protein 3)
- CLASP2 (cytoplasmic linker associated protein 2)
- KLHL15 (kelch like family member 15)
- ANKRD12 (ankyrin repeat domain 12)
- CHD6 (chromodomain helicase DNA binding protein 6)
- NCOA6 (nuclear receptor coactivator 6)
- SLC35H1 (solute carrier family 35 member H1)
- ATF2 (activating transcription factor 2)
- IRS1 (insulin receptor substrate 1)
- NACC1 (nucleus accumbens associated 1)
- CNTNAP5 (contactin associated protein family member 5)
- NONO (non-POU domain containing octamer binding)
- NUFIP2 (nuclear FMR1 interacting protein 2)
- HDAC4 (histone deacetylase 4)
- ATXN7 (ataxin 7)
- MCMBP (minichromosome maintenance complex binding protein)
- DORIP1 (dopamine receptor interacting protein 1)
- SLC35G1 (solute carrier family 35 member G1)
- CCDC88A (coiled-coil domain containing 88A)
- TSPAN9 (tetraspanin 9)
- FLT1 (fms related receptor tyrosine kinase 1)
- ZNF280C (zinc finger protein 280C)
- SON (SON DNA and RNA binding protein)
- TRIM66 (tripartite motif containing 66)
- PIAS1 (protein inhibitor of activated STAT 1)
- SESN3 (sestrin 3)
- TMOD1 (tropomodulin 1)
- SH3D19 (SH3 domain containing 19)
- CAMK2G (calcium/calmodulin dependent protein kinase II gamma)
- CDC6 (cell division cycle 6)
- CELF6 (CUGBP Elav-like family member 6)
- ARIH2 (ariadne RBR E3 ubiquitin protein ligase 2)
- KLHDC10 (kelch domain containing 10)
- FBXO30 (F-box protein 30)
- ACTG1 (actin gamma 1)
- TFAP2A (transcription factor AP-2 alpha)
- CTDSPL (CTD small phosphatase like)
- KAT6B (lysine acetyltransferase 6B)
- CASD1 (CAS1 domain containing 1)
- CHL1 (cell adhesion molecule L1 like)
- CBX5 (chromobox 5)
- NFIX (nuclear factor I X)
- STK35 (serine/threonine kinase 35)
- ZDHHC21 (zinc finger DHHC-type palmitoyltransferase 21)
- FAM76A (family with sequence similarity 76 member A)
- CNOT6 (CCR4-NOT transcription complex subunit 6)
- TENM2 (teneurin transmembrane protein 2)
- WAPL (WAPL cohesin release factor)
- CADM1 (cell adhesion molecule 1)

microRNA family: miR-10 (seed ACCCUGU)
Members: bta-miR-10a UACCCUGUAGAUCCGAAUUUGUG; bta-miR-10b UACCCUGUAGAACCGAAUUUGUG
